A KEGG organism pathway
Organism: Galeopterus variegatus (Sunda flying lemur) (Eukaryotes > Animals > Mammals > Dermoptera)
Derived from the reference map by orthology, which does not show that the pathway is active here.

[Reaction sequence 1]
Step 1: Propanoyl-CoA => (S)-Methylmalonyl-CoA. ATP + Propanoyl-CoA + HCO3- <=> ADP + Orthophosphate + (S)-Methylmalonyl-CoA (R01859, EC 6.4.1.3). Catalysed by propionyl-CoA carboxylase alpha subunit: 103602621; propionyl-CoA carboxylase beta subunit: PCCB (103606113).
Step 2: (S)-Methylmalonyl-CoA => (R)-Methylmalonyl-CoA. (R)-Methylmalonyl-CoA <=> (S)-Methylmalonyl-CoA (R02765, EC 5.1.99.1). Catalysed by methylmalonyl-CoA/ethylmalonyl-CoA epimerase: MCEE (103587133).
Step 3: (R)-Methylmalonyl-CoA <=> Succinyl-CoA (R00833, EC 5.4.99.2). Catalysed by methylmalonyl-CoA mutase: MMUT (103610054).

[Reaction sequence 2 (genes listed for only part of it)]
Step 1: D-Ribulose 1,5-bisphosphate => 2-Phosphoglycolate + 3-Phospho-D-glycerate. Reaction R03140. No gene is listed for this step.
Step 2: 2-Phosphoglycolate => Glycolate. Reaction R01334. No gene is listed for this step.
Step 3: Glycolate + Oxygen <=> Glyoxylate + Hydrogen peroxide (R00475, EC 1.1.3.15). Catalysed by (S)-2-hydroxy-acid oxidase: HAO2 (103588274), HAO1 (103601169).
Step 4: Hydrogen peroxide => Oxygen. 2 Hydrogen peroxide <=> Oxygen + 2 H2O (R00009, EC 1.11.1.6). Catalysed by catalase: CAT (103581443).
Step 5: From the product of step 3: Glyoxylate + L-Glutamate => 2-Oxoglutarate + Glycine. Glycine + 2-Oxoglutarate <=> Glyoxylate + L-Glutamate (R00372, EC 2.6.1.44). Catalysed by alanine-glyoxylate transaminase / (R)-3-amino-2-methylpropionate-pyruvate transaminase: AGXT2 (103608437); alanine-glyoxylate transaminase / serine-glyoxylate transaminase / serine-pyruvate transaminase: 103610508.
Alternative to step 5: Glyoxylate => Glycine. L-Alanine + Glyoxylate <=> Pyruvate + Glycine (R00369, EC 2.6.1.44). Catalysed by alanine-glyoxylate transaminase / (R)-3-amino-2-methylpropionate-pyruvate transaminase: AGXT2; alanine-glyoxylate transaminase / serine-glyoxylate transaminase / serine-pyruvate transaminase: 103610508.
Step 6: Glycine => L-Serine. 5,10-Methylenetetrahydrofolate + Glycine + H2O <=> Tetrahydrofolate + L-Serine (R00945, EC 2.1.2.1). Catalysed by glycine hydroxymethyltransferase: SHMT1 (103585297), SHMT2 (103596096).
Step 7: L-Serine + Glyoxylate <=> Hydroxypyruvate + Glycine (R00588, EC 2.6.1.45). Catalysed by alanine-glyoxylate transaminase / serine-glyoxylate transaminase / serine-pyruvate transaminase: 103610508.
Step 8: Hydroxypyruvate => D-Glycerate. Reaction R01388 or R01392. No gene is listed for this step.
Step 9: D-Glycerate => 3-Phospho-D-glycerate. Reaction R01514. No gene is listed for this step.
Step 10: From the product of step 7: Glycine => Ammonia. Glycine + Tetrahydrofolate + NAD+ <=> 5,10-Methylenetetrahydrofolate + Ammonia + CO2 + NADH + H+ (R01221, EC 1.4.1.27). Catalysed by glycine cleavage system P protein (glycine dehydrogenase): GLDC (103595429); dihydrolipoyl dehydrogenase: DLD (103586175); glycine cleavage system T protein (aminomethyltransferase): AMT (103584950); glycine cleavage system H protein: GCSH (103601913).

[Reaction sequence 3 (genes listed for only part of it)]
Step 1: Acetyl-CoA + Oxaloacetate <=> Citrate. Citrate + CoA <=> Acetyl-CoA + H2O + Oxaloacetate (R00351, EC 2.3.3.1). Catalysed by citrate synthase: CS (103594012).
Step 2: Citrate <=> cis-Aconitate. Citrate <=> cis-Aconitate + H2O (R01325, EC 4.2.1.3). Catalysed by aconitate hydratase: ACO2 (103591655), 103603350.
Step 3: cis-Aconitate <=> Isocitrate. Isocitrate <=> cis-Aconitate + H2O (R01900, EC 4.2.1.3). Catalysed by aconitate hydratase: ACO2, 103603350.
Step 4: Isocitrate => Glyoxylate. Reaction R00479. No gene is listed for this step.
Step 5: Acetyl-CoA + Glyoxylate => (S)-Malate. Reaction R00472 or R00473 then R10612. No gene is listed for this step.
Step 6: (S)-Malate <=> Oxaloacetate. (S)-Malate + NAD+ <=> Oxaloacetate + NADH + H+ (R00342, EC 1.1.1.37). Catalysed by malate dehydrogenase: MDH1 (103605152); malate dehydrogenase: MDH2 (103610410).

[Further reactions]
Acetyl-CoA => Acetoacetyl-CoA. 2 Acetyl-CoA <=> CoA + Acetoacetyl-CoA (R00238, EC 2.3.1.9). Catalysed by acetyl-CoA C-acetyltransferase: ACAT1 (103597513), ACAT2 (103601048).
(2S)-Ethylmalonyl-CoA <=> (2R)-Ethylmalonyl-CoA (R09979, EC 5.1.99.1). Catalysed by methylmalonyl-CoA/ethylmalonyl-CoA epimerase: MCEE.
L-Glutamate => L-Glutamine. ATP + L-Glutamate + Ammonia <=> ADP + Orthophosphate + L-Glutamine (R00253, EC 6.3.1.2). Catalysed by glutamine synthetase: GLUL (103601441), 103601826.
Hydroxypyruvate <=> 2-Hydroxy-3-oxopropanoate (R01394, EC 5.3.1.22). Catalysed by hydroxypyruvate isomerase: HYI (103598279).
D-Glycerate => 2-Phospho-D-glycerate. D-Glycerate + ATP <=> 2-Phospho-D-glycerate + ADP (R08572, EC 2.7.1.165). Catalysed by glycerate 2-kinase: GLYCTK (103590343).
Acetate => Acetyl-CoA. ATP + Acetate + CoA <=> AMP + Diphosphate + Acetyl-CoA (R00235, EC 6.2.1.1). Catalysed by acetyl-CoA synthetase: ACSS2 (103589308), 103599465, 103607534.
4-Hydroxy-2-oxoglutarate <=> Pyruvate + Glyoxylate (R00470, EC 4.1.3.16). Catalysed by 4-hydroxy-2-oxoglutarate aldolase: HOGA1 (103590892).
N-Formylderivatives => Formate. L-Formylkynurenine + H2O <=> Formate + L-Kynurenine (R01959, EC 3.5.1.9). Catalysed by arylformamidase: AFMID (103595968).

[Compounds on the reference map, across all species]
Oxygen; CO2; Ammonia; Pyruvate; Acetyl-CoA; L-Glutamate; 2-Oxoglutarate; Hydrogen peroxide; Acetate; Oxaloacetate; Glycine; Succinate; Glyoxylate; L-Aspartate; Formate; L-Glutamine; L-Serine; Succinyl-CoA; Propanoyl-CoA; Glycerone phosphate; Butanoyl-CoA; (S)-Malate; Citrate; Glycolate; Hydroxypyruvate; 3-Phospho-D-glycerate; Oxalate; D-Glycerate; Glycolaldehyde; Isocitrate; Oxalyl-CoA; Acetoacetyl-CoA; cis-Aconitate; meso-Tartaric acid; 2-Phospho-D-glycerate; (S)-Methylmalonyl-CoA; Formyl-CoA; Crotonoyl-CoA; Pentanoyl-CoA; (R,R)-Tartaric acid; Dihydroxyfumarate; 2-Phosphoglycolate; 4-Hydroxy-2-oxoglutarate; 2-Hydroxy-3-oxopropanoate; D-Ribulose 1,5-bisphosphate; (R)-Methylmalonyl-CoA; Ethylene glycol; Mesaconate; 3-Ethylmalate; 3-Oxalomalate; 3-Propylmalate; Formyl phosphate; 2-Hydroxy-3-oxoadipate; 2-Hydroxy-3-oxosuccinate; trans-2,3-Epoxysuccinate; (R)-3-Hydroxybutanoyl-CoA; L-threo-3-Methylaspartate; L-Malyl-CoA; Iminoaspartate; L-erythro-3-Methylmalyl-CoA; 2-Methylfumaryl-CoA; N-Formylderivatives; (2S)-Ethylmalonyl-CoA; (2S)-Methylsuccinyl-CoA; D-erythro-3-Hydroxyaspartate; (2R)-Ethylmalonyl-CoA; D-Ribulose 1-phosphate

The pathway described above: Glyoxylate and dicarboxylate metabolism - Galeopterus variegatus (Sunda flying lemur)
KEGG pathway gvr00630
Class: Metabolism > Carbohydrate metabolism

[Modules complete in this genome]
Propanoyl-CoA metabolism, propanoyl-CoA => succinyl-CoA (M00741)
Glycine cleavage system (M00621)

[Related pathways]
Glycolysis / Gluconeogenesis; Citrate cycle (TCA cycle); Pentose phosphate pathway; Ascorbate and aldarate metabolism; Fatty acid degradation; Purine metabolism; Alanine, aspartate and glutamate metabolism; Glycine, serine and threonine metabolism; Cysteine and methionine metabolism; Pyruvate metabolism; Vitamin B6 metabolism; Nitrogen metabolism
